L-arabinose degradation via L-ribulose in Chitinophaga tropicalis

Class: Carbohydrate degradation. Proteins placed by automatic annotation (unreviewed entries).

Sub-pathway: D-xylulose 5-phosphate from L-arabinose (bacterial route)
Step 1 of 3: L-arabinose isomerase (EC 5.3.1.4). Genes: araA (GO493_23575, A0A7K1UA72)
  beta-L-arabinopyranose = L-ribulose [RHEA:14821]
Step 2 of 3: ribulokinase (EC 2.7.1.16). Genes: GO493_23585 (A0A7K1UA74)
  L-ribulose + ATP = L-ribulose 5-phosphate + ADP + H(+) [RHEA:22072]
